L-isoleucine biosynthesis in Leptospira perdikensis

Class: Amino-acid biosynthesis. Proteins placed by automatic annotation (unreviewed entries).

Sub-pathway: 2-oxobutanoate from L-threonine
Step 1 of 1: threonine ammonia-lyase (EC 4.3.1.19). Genes: ilvA (EHQ49_14875, A0A4R9JFZ2)
  L-threonine = 2-oxobutanoate + NH4(+) [RHEA:22108]

Sub-pathway: L-isoleucine from 2-oxobutanoate
Step 1 of 4: acetolactate synthase (EC 2.2.1.6). Genes: ilvB (EHQ49_08965, A0A4R9JHV2), ilvN (EHQ49_08970, A0A4V3JPB0)
  2 pyruvate + H(+) = (2S)-2-acetolactate + CO2 [RHEA:25249]
Step 2 of 4: ketol-acid reductoisomerase (NADP(+)) (EC 1.1.1.86); ketol-acid reductoisomerase [NAD(P)(+)] (EC 1.1.1.383). Genes: ilvC (EHQ49_05225, A0A4R9JIU8)
  (2R)-2,3-dihydroxy-3-methylbutanoate + NADP(+) = (2S)-2-acetolactate + NADPH + H(+) [RHEA:22068]
  (2R,3R)-2,3-dihydroxy-3-methylpentanoate + NADP(+) = (S)-2-ethyl-2-hydroxy-3-oxobutanoate + NADPH + H(+) [RHEA:13493]
Step 3 of 4: dihydroxy-acid dehydratase (EC 4.2.1.9). Genes: ilvD (EHQ49_12680, A0A4R9JFH2)
  (2R,3R)-2,3-dihydroxy-3-methylpentanoate = (S)-3-methyl-2-oxopentanoate + H2O [RHEA:27694]
  (2R)-2,3-dihydroxy-3-methylbutanoate = 3-methyl-2-oxobutanoate + H2O [RHEA:24809]
Step 4 of 4: branched-chain-amino-acid transaminase (EC 2.6.1.42). Genes: ilvE (EHQ49_01880, A0A4R9JK86)
  L-valine + 2-oxoglutarate = 3-methyl-2-oxobutanoate + L-glutamate [RHEA:24813]
  L-leucine + 2-oxoglutarate = 4-methyl-2-oxopentanoate + L-glutamate [RHEA:18321]
  L-isoleucine + 2-oxoglutarate = (S)-3-methyl-2-oxopentanoate + L-glutamate [RHEA:24801]
